KEGG_PEROXIN-2
Populus trichocarpa, PlantGSEA

peroxin-2

Genes (2):
Potri.001G186000 Potri.003G051500
